# Vitamin B6 metabolism - Klebsiella grimontii
KEGG pathway kgr00750
Organism: Klebsiella grimontii (Prokaryotes > Bacteria > Enterobacteria > Klebsiella)
Derived from the reference map by orthology, which does not show that the pathway is active here.
Class: Metabolism > Metabolism of cofactors and vitamins

[Pyridoxal phosphate biosynthesis, erythrose-4P => pyridoxal-P (module M00124, complete in this genome)]
(1) D-Erythrose 4-phosphate <=> 4-Phospho-D-erythronate. D-Erythrose 4-phosphate + NAD+ + H2O <=> 4-Phospho-D-erythronate + NADH + H+ (R01825, EC 1.2.1.72). Catalysed by D-erythrose 4-phosphate dehydrogenase: epd (JJJ10_04585).
(2) 4-Phospho-D-erythronate <=> 2-Oxo-3-hydroxy-4-phosphobutanoate. 4-Phospho-D-erythronate + NAD+ <=> 2-Oxo-3-hydroxy-4-phosphobutanoate + NADH + H+ (R04210, EC 1.1.1.290). Catalysed by erythronate-4-phosphate dehydrogenase: pdxB (JJJ10_07955).
(3) 2-Oxo-3-hydroxy-4-phosphobutanoate <=> O-Phospho-4-hydroxy-L-threonine. O-Phospho-4-hydroxy-L-threonine + 2-Oxoglutarate <=> 2-Oxo-3-hydroxy-4-phosphobutanoate + L-Glutamate (R05085, EC 2.6.1.52). Catalysed by phosphoserine aminotransferase: serC (JJJ10_18480).
(4) O-Phospho-4-hydroxy-L-threonine => 2-Amino-3-oxo-4-phosphonooxybutyrate. O-Phospho-4-hydroxy-L-threonine + NAD+ <=> 2-Amino-3-oxo-4-phosphonooxybutyrate + NADH + H+ (R05681, EC 1.1.1.262). Catalysed by 4-hydroxythreonine-4-phosphate dehydrogenase: pdxA (JJJ10_23560).
(5) 2-Amino-3-oxo-4-phosphonooxybutyrate => 3-Amino-2-oxopropyl phosphate. 2-Amino-3-oxo-4-phosphonooxybutyrate <=> 3-Amino-2-oxopropyl phosphate + CO2 (R07406, EC 1.1.1.262). Catalysed by 4-hydroxythreonine-4-phosphate dehydrogenase: pdxA.
(6) 3-Amino-2-oxopropyl phosphate => Pyridoxine phosphate. 3-Amino-2-oxopropyl phosphate + 1-Deoxy-D-xylulose 5-phosphate <=> Pyridoxine phosphate + Orthophosphate + 2 H2O (R05838, EC 2.6.99.2). Catalysed by pyridoxine 5-phosphate synthase: pdxJ (JJJ10_07060).
(7) Pyridoxine phosphate => Pyridoxal phosphate. Pyridoxine phosphate + Oxygen <=> Hydrogen peroxide + Pyridoxal phosphate (R00278, EC 1.4.3.5). Catalysed by pyridoxamine 5'-phosphate oxidase: pdxH (JJJ10_12645).

[Further reactions]
  O-Phospho-4-hydroxy-L-threonine => 4-Hydroxy-L-threonine. O-Phospho-4-hydroxy-L-threonine + H2O <=> 4-Hydroxy-L-threonine + Orthophosphate (R05086, EC 4.2.3.1). Catalysed by threonine synthase: thrC (JJJ10_23825).
  Pyridoxine <=> Pyridoxal. Pyridoxine + NADP+ <=> Pyridoxal + NADPH + H+ (R01708, EC 1.1.1.65). Catalysed by pyridoxine 4-dehydrogenase: JJJ10_05145.
  Pyridoxal => Pyridoxal phosphate. ATP + Pyridoxal <=> ADP + Pyridoxal phosphate (R00174, EC 2.7.1.35). Catalysed by pyridoxine kinase: pdxK (JJJ10_07675), pdxY (JJJ10_12655).
  Pyridoxal phosphate => Pyridoxal. Pyridoxal phosphate + H2O <=> Pyridoxal + Orthophosphate (R00173, EC 3.1.3.74). Catalysed by pyridoxal phosphatase: JJJ10_19315; sugar-phosphatase / pyridoxal phosphatase: yigL (JJJ10_26560).
  Pyridoxine <=> Pyridoxal. Pyridoxine + Oxygen <=> Pyridoxal + Hydrogen peroxide (R01711, EC 1.4.3.5). Catalysed by pyridoxamine 5'-phosphate oxidase: pdxH.
  Pyridoxine => Pyridoxine phosphate. ATP + Pyridoxine <=> ADP + Pyridoxine phosphate (R01909, EC 2.7.1.35). Catalysed by pyridoxine kinase: pdxK, pdxY.
  Pyridoxine phosphate => Pyridoxine. Pyridoxine + Orthophosphate <=> Pyridoxine phosphate + H2O (R01911, EC 3.1.3.74). Catalysed by sugar-phosphatase / pyridoxal phosphatase: yigL.
  Pyridoxamine phosphate => Pyridoxal phosphate. Pyridoxamine phosphate + H2O + Oxygen <=> Pyridoxal phosphate + Ammonia + Hydrogen peroxide (R00277, EC 1.4.3.5). Catalysed by pyridoxamine 5'-phosphate oxidase: pdxH.
  Pyridoxamine <=> Pyridoxal. Pyridoxamine + H2O + Oxygen <=> Pyridoxal + Ammonia + Hydrogen peroxide (R01710, EC 1.4.3.5). Catalysed by pyridoxamine 5'-phosphate oxidase: pdxH.
  Pyridoxamine => Pyridoxamine phosphate. ATP + Pyridoxamine <=> ADP + Pyridoxamine phosphate (R02493, EC 2.7.1.35). Catalysed by pyridoxine kinase: pdxK, pdxY.

[Modules complete in this genome]
  Pyridoxal phosphate biosynthesis, erythrose-4P => pyridoxal-P (M00124)
